Pathway: Carbon fixation pathways in prokaryotes - Mycolicibacterium hassiacum
KEGG pathway mhas00720
Organism: Mycolicibacterium hassiacum (Prokaryotes > Bacteria > Actinomycetota > Mycolicibacterium)
Derived from the reference map by orthology, which does not show that the pathway is active here.
Class: Metabolism > Energy metabolism

## Phosphate acetyltransferase-acetate kinase pathway, acetyl-CoA => acetate (module M00579, complete in this genome)
1. Acetyl-CoA <=> Acetyl phosphate. Acetyl-CoA + Orthophosphate <=> CoA + Acetyl phosphate (R00230, EC 2.3.1.8). Catalysed by phosphate acetyltransferase: pta (MHAS_04720).
2. Acetyl phosphate <=> Acetate. ATP + Acetate <=> ADP + Acetyl phosphate (R00315, EC 2.7.2.1). Catalysed by acetate kinase: ackA (MHAS_04721).

## Reductive citrate cycle (Arnon-Buchanan cycle) (module M00173, partly present)
1. Acetyl-CoA => Pyruvate. 2 Reduced ferredoxin + Acetyl-CoA + CO2 + 2 H+ <=> 2 Oxidized ferredoxin + Pyruvate + CoA (R01196, EC 1.2.7.11). Catalysed by 2-oxoglutarate/2-oxoacid ferredoxin oxidoreductase subunit alpha: korA (MHAS_01235); 2-oxoglutarate/2-oxoacid ferredoxin oxidoreductase subunit beta: korB (MHAS_01236).
2. Pyruvate => Phosphoenolpyruvate. ATP + Pyruvate + H2O <=> AMP + Phosphoenolpyruvate + Orthophosphate (R00199, EC 2.7.9.2). Catalysed by pyruvate, water dikinase: ppsA_1 (MHAS_03313).
3. Phosphoenolpyruvate => Oxaloacetate. Orthophosphate + Oxaloacetate <=> H2O + Phosphoenolpyruvate + CO2 (R00345, EC 4.1.1.31). Catalysed by phosphoenolpyruvate carboxylase: ppc (MHAS_02154).
  Alternative to steps 2-3: Pyruvate => Oxaloacetate. ATP + Pyruvate + HCO3- <=> ADP + Orthophosphate + Oxaloacetate (R00344, EC 6.4.1.1). Catalysed by pyruvate carboxylase: cfiB (MHAS_00971).
4. Oxaloacetate => (S)-Malate. (S)-Malate + NAD+ <=> Oxaloacetate + NADH + H+ (R00342, EC 1.1.1.37). Catalysed by malate dehydrogenase: mdh (MHAS_02813).
5. (S)-Malate <=> Fumarate. (S)-Malate <=> Fumarate + H2O (R01082, EC 4.2.1.2). Catalysed by fumarate hydratase, class II: fumC (MHAS_03222).
6. Fumarate <=> Succinate. Quinone + Succinate <=> Hydroquinone + Fumarate (R02164, EC 1.3.5.1). Catalysed by succinate dehydrogenase flavoprotein subunit: sdhA_1 (MHAS_00434), sdhA_2 (MHAS_04585); succinate dehydrogenase iron-sulfur subunit: sdhB (MHAS_00433), frdB (MHAS_04584); succinate dehydrogenase cytochrome b subunit: sdhC (MHAS_00436); succinate dehydrogenase membrane anchor subunit: MHAS_00435.
7. Succinate => Succinyl-CoA. ATP + Succinate + CoA <=> ADP + Orthophosphate + Succinyl-CoA (R00405, EC 6.2.1.5). Catalysed by succinyl-CoA synthetase alpha subunit: sucD (MHAS_03380); succinyl-CoA synthetase beta subunit: sucC (MHAS_03381).
8. Succinyl-CoA => 2-Oxoglutarate. 2 Reduced ferredoxin + Succinyl-CoA + CO2 + 2 H+ <=> 2 Oxidized ferredoxin + 2-Oxoglutarate + CoA (R01197, EC 1.2.7.11, 1.2.7.3). Catalysed by 2-oxoglutarate/2-oxoacid ferredoxin oxidoreductase subunit alpha: korA; 2-oxoglutarate/2-oxoacid ferredoxin oxidoreductase subunit beta: korB.
9. 2-Oxoglutarate => Isocitrate. Isocitrate + NADP+ <=> 2-Oxoglutarate + CO2 + NADPH + H+ (R00267, EC 1.1.1.42). Catalysed by isocitrate dehydrogenase: icd (MHAS_00419).
10. Isocitrate => cis-Aconitate. Isocitrate <=> cis-Aconitate + H2O (R01900, EC 4.2.1.3). Catalysed by aconitate hydratase: acnA (MHAS_02118).
11. cis-Aconitate => Citrate. Citrate <=> cis-Aconitate + H2O (R01325, EC 4.2.1.3). Catalysed by aconitate hydratase: acnA.
12. Citrate => (3S)-Citryl-CoA. Reaction R01322. No gene is listed for this step.
13. (3S)-Citryl-CoA => Oxaloacetate + Acetyl-CoA. Reaction R00354. No gene is listed for this step.

## Further reactions
  Acetyl-CoA => Malonyl-CoA. ATP + Acetyl-CoA + HCO3- <=> ADP + Orthophosphate + Malonyl-CoA (R00742, EC 6.4.1.2). Catalysed by acetyl-CoA carboxylase biotin carboxyl carrier protein: MHAS_00559.
  (S)-Methylmalonyl-CoA => (R)-Methylmalonyl-CoA. (R)-Methylmalonyl-CoA <=> (S)-Methylmalonyl-CoA (R02765, EC 5.1.99.1). Catalysed by methylmalonyl-CoA/ethylmalonyl-CoA epimerase: MHAS_02682.
  (R)-Methylmalonyl-CoA <=> Succinyl-CoA (R00833, EC 5.4.99.2). Catalysed by methylmalonyl-CoA mutase: mutB (MHAS_02102), mutA (MHAS_02103); methylmalonyl-CoA mutase, N-terminal domain: scpA_2 (MHAS_02646); methylmalonyl-CoA mutase, C-terminal domain: MHAS_02645.
  2-Methylfumaryl-CoA <=> 3-Methylfumaryl-CoA (R09283, EC 5.4.1.3). Catalysed by 2-methylfumaryl-CoA isomerase: mct (MHAS_01026).
  Acetoacetyl-CoA => Acetyl-CoA. 2 Acetyl-CoA <=> CoA + Acetoacetyl-CoA (R00238, EC 2.3.1.16, 2.3.1.9). Catalysed by acetyl-CoA C-acetyltransferase: thlA (MHAS_00806), fadA_1 (MHAS_00818), MHAS_01837, fadA_2 (MHAS_02227), MHAS_02681, fadA_6 (MHAS_02956), pcaF_1 (MHAS_03069), fadA_8 (MHAS_03250), MHAS_03379, fadA_9 (MHAS_03546), MHAS_03709, pcaF_4 (MHAS_04290), fadI_4 (MHAS_04577).
  10-Formyltetrahydrofolate => 5,10-Methenyltetrahydrofolate. 5,10-Methenyltetrahydrofolate + H2O <=> 10-Formyltetrahydrofolate + H+ (R01655, EC 3.5.4.9). Catalysed by methylenetetrahydrofolate dehydrogenase (NADP+) / methenyltetrahydrofolate cyclohydrolase: folD (MHAS_00414).
  5,10-Methenyltetrahydrofolate => 5,10-Methylenetetrahydrofolate. 5,10-Methylenetetrahydrofolate + NADP+ <=> 5,10-Methenyltetrahydrofolate + NADPH (R01220, EC 1.5.1.5). Catalysed by methylenetetrahydrofolate dehydrogenase (NADP+) / methenyltetrahydrofolate cyclohydrolase: folD.
  Acetate => Acetyl-CoA. ATP + Acetate + CoA <=> AMP + Diphosphate + Acetyl-CoA (R00235, EC 6.2.1.1). Catalysed by acetyl-CoA synthetase: acsA_3 (MHAS_03864), acsA_4 (MHAS_04030), acsA_5 (MHAS_04054).

## Modules complete in this genome
  Phosphate acetyltransferase-acetate kinase pathway, acetyl-CoA => acetate (M00579)
